A KEGG organism pathway
Organism: Desulfoglaeba alkanexedens (Prokaryotes > Bacteria > Thermodesulfobacteriota > Desulfoglaeba)
The steps and any description are KEGG's general ones. This genome's genes are matched to them by orthology.

## Reaction sequence 1 (genes listed for only part of it)
1) 5-Phospho-alpha-D-ribose 1-diphosphate <=> 1-(5-Phospho-D-ribosyl)-ATP. 1-(5-Phospho-D-ribosyl)-ATP + Diphosphate <=> ATP + 5-Phospho-alpha-D-ribose 1-diphosphate (R01071, EC 2.4.2.17). Catalysed by ATP phosphoribosyltransferase: FDQ92_12010.
2) 1-(5-Phospho-D-ribosyl)-ATP => Phosphoribosyl-AMP. Reaction R04035. No gene is listed for this step.
3) Phosphoribosyl-AMP => 5-(5-Phospho-D-ribosylaminoformimino)-1-(5-phosphoribosyl)-imidazole-4-carboxamide. Phosphoribosyl-AMP + H2O <=> 5-(5-Phospho-D-ribosylaminoformimino)-1-(5-phosphoribosyl)-imidazole-4-carboxamide (R04037, EC 3.5.4.19). Catalysed by phosphoribosyl-AMP cyclohydrolase: hisI (FDQ92_12015).
4) 5-(5-Phospho-D-ribosylaminoformimino)-1-(5-phosphoribosyl)-imidazole-4-carboxamide <=> N-(5'-Phospho-D-1'-ribulosylformimino)-5-amino-1-(5''-phospho-D-ribosyl)-4-imidazolecarboxamide (R04640, EC 5.3.1.16). Catalysed by phosphoribosylformimino-5-aminoimidazole carboxamide ribotide isomerase: hisA (FDQ92_12595).
5) N-(5'-Phospho-D-1'-ribulosylformimino)-5-amino-1-(5''-phospho-D-ribosyl)-4-imidazolecarboxamide => D-erythro-1-(Imidazol-4-yl)glycerol 3-phosphate. N-(5'-Phospho-D-1'-ribulosylformimino)-5-amino-1-(5''-phospho-D-ribosyl)-4-imidazolecarboxamide + L-Glutamine <=> D-erythro-1-(Imidazol-4-yl)glycerol 3-phosphate + 1-(5'-Phosphoribosyl)-5-amino-4-imidazolecarboxamide + L-Glutamate (R04558, EC 4.3.2.10). Catalysed by imidazole glycerol-phosphate synthase: hisF (FDQ92_14055).
6) D-erythro-1-(Imidazol-4-yl)glycerol 3-phosphate => 3-(Imidazol-4-yl)-2-oxopropyl phosphate. D-erythro-1-(Imidazol-4-yl)glycerol 3-phosphate <=> 3-(Imidazol-4-yl)-2-oxopropyl phosphate + H2O (R03457, EC 4.2.1.19). Catalysed by imidazoleglycerol-phosphate dehydratase: hisB (FDQ92_04690).
7) 3-(Imidazol-4-yl)-2-oxopropyl phosphate <=> L-Histidinol phosphate. L-Histidinol phosphate + 2-Oxoglutarate <=> 3-(Imidazol-4-yl)-2-oxopropyl phosphate + L-Glutamate (R03243, EC 2.6.1.9). Catalysed by histidinol-phosphate aminotransferase: FDQ92_08295.
8) L-Histidinol phosphate => L-Histidinol. Reaction R03013. No gene is listed for this step.
9) L-Histidinol => L-Histidinal. L-Histidinol + NAD+ <=> L-Histidinal + NADH + H+ (R03012, EC 1.1.1.23). Catalysed by histidinol dehydrogenase: hisD (FDQ92_03330).
10) L-Histidinal => L-Histidine. L-Histidinal + H2O + NAD+ <=> L-Histidine + NADH + H+ (R01163, EC 1.1.1.23). Catalysed by histidinol dehydrogenase: hisD.

This pathway is Histidine metabolism - Desulfoglaeba alkanexedens.
KEGG pathway dax00340
Class: Metabolism > Amino acid metabolism
